Pathway: Sulfur metabolism - Staphylococcus equorum
KEGG pathway seqo00920
Organism: Staphylococcus equorum (Prokaryotes > Bacteria > Bacilli > Staphylococcus)
Projected from a reference pathway through KEGG orthologs, so not all of it need apply to this organism.
Only part of this genome's gene assignments is listed here.
Class: Metabolism > Energy metabolism

## Assimilatory sulfate reduction, sulfate => H2S (module M00176, complete in this genome)
1) Sulfate <=> Adenylyl sulfate. ATP + Sulfate <=> Diphosphate + Adenylyl sulfate (R00529, EC 2.7.7.4). Catalysed by sulfate adenylyltransferase: SE1039_00960.
2) Adenylyl sulfate => 3'-Phosphoadenylyl sulfate. ATP + Adenylyl sulfate <=> ADP + 3'-Phosphoadenylyl sulfate (R00509, EC 2.7.1.25). Catalysed by adenylylsulfate kinase: SE1039_00970.
3) 3'-Phosphoadenylyl sulfate => Sulfite. Thioredoxin + 3'-Phosphoadenylyl sulfate <=> Thioredoxin disulfide + Sulfite + Adenosine 3',5'-bisphosphate (R02021, EC 1.8.4.8). Catalysed by phosphoadenosine phosphosulfate reductase: SE1039_00890.
4) Sulfite <=> Hydrogen sulfide. Hydrogen sulfide + 3 NADP+ + 3 H2O <=> Sulfite + 3 NADPH + 3 H+ (R00858, EC 1.8.1.2). Catalysed by sulfite reductase (NADPH) flavoprotein alpha-component: SE1039_00780, SE1039_00900; sulfite reductase (NADPH) hemoprotein beta-component: SE1039_00910.

## Cysteine biosynthesis, serine => cysteine (module M00021, complete in this genome)
1) L-Serine => O-Acetyl-L-serine. L-Serine + Acetyl-CoA <=> O-Acetyl-L-serine + CoA (R00586, EC 2.3.1.30). Catalysed by serine O-acetyltransferase: SE1039_02850.
2) O-Acetyl-L-serine + Hydrogen sulfide => L-Cysteine. O-Acetyl-L-serine + Hydrogen sulfide <=> L-Cysteine + Acetate (R00897, EC 2.5.1.47). Catalysed by cysteine synthase: SE1039_02690.

## Further reactions
3'-Phosphoadenylyl sulfate => Adenylyl sulfate. 3'-Phosphoadenylyl sulfate + H2O <=> Adenylyl sulfate + Orthophosphate (R00508, EC 3.1.3.7). Catalysed by bifunctional oligoribonuclease and PAP phosphatase NrnA: SE1039_15230.
O-Succinyl-L-homoserine + Hydrogen sulfide => Succinate + L-Homocysteine. O-Succinyl-L-homoserine + Hydrogen sulfide <=> L-Homocysteine + Succinate (R01288, EC 2.5.1.48). Catalysed by cystathionine gamma-synthase: SE1039_00850.
L-Homocysteine => Hydrogen sulfide. L-Homocysteine + H2O <=> Hydrogen sulfide + Ammonia + 2-Oxobutanoate (R01283, EC 4.4.1.2). Catalysed by cystathionine gamma-lyase / homocysteine desulfhydrase: SE1039_22900.
L-Homoserine => O-Succinyl-L-homoserine. Succinyl-CoA + L-Homoserine <=> CoA + O-Succinyl-L-homoserine (R01777, EC 2.3.1.46). Catalysed by homoserine O-acetyltransferase/O-succinyltransferase: SE1039_26700.
Alkanesulfonate => Sulfite. Alkanesulfonate + Reduced FMN + Oxygen <=> Aldehyde + FMN + Sulfite + H2O (R07210, EC 1.14.14.5). Catalysed by FMN reductase: SE1039_23330, SE1039_24210.
Methanesulfonic acid => Sulfite. Methanesulfonic acid + Reduced FMN + Oxygen <=> FMN + Sulfite + H2O + Formaldehyde (R10206, EC 1.14.14.34, 1.14.14.5). Catalysed by FMN reductase: SE1039_23330, SE1039_24210.

## Modules complete in this genome
Cysteine biosynthesis, serine => cysteine (M00021)
Assimilatory sulfate reduction, sulfate => H2S (M00176)
